Organism: Halobellus limi. Proteins placed by automatic annotation (unreviewed entries).

Member: GTP 3',8-cyclase (EC 4.1.99.22). Genes: moaA (SAMN04488133_0315, A0A1H5TLC4)
  GTP + AH2 + S-adenosyl-L-methionine = (8S)-3',8-cyclo-7,8-dihydroguanosine 5'-triphosphate + 5'-deoxyadenosine + L-methionine + A + H(+) [RHEA:49576]
Member: cyclic pyranopterin monophosphate synthase (EC 4.6.1.17). Genes: moaC (SAMN04488133_1871, A0A1H5Z6I6)
  (8S)-3',8-cyclo-7,8-dihydroguanosine 5'-triphosphate = cyclic pyranopterin phosphate + diphosphate [RHEA:49580]
Other members. Genes: SAMN04488133_0874 (A0A1H5V7I7), SAMN04488133_0875 (A0A1H5V8D5)

Pathway: molybdopterin biosynthesis (cofactor biosynthesis) in Halobellus limi.
